Molybdopterin biosynthesis in Allotamlana fucoidanivorans

Class: Cofactor biosynthesis. Proteins placed by automatic annotation (unreviewed entries).

Member: molybdopterin molybdotransferase (EC 2.10.1.1). Genes: FGF67_13180 (A0A5C4SH08)
  adenylyl-molybdopterin + molybdate = Mo-molybdopterin + AMP + H(+) [RHEA:35047]
Member: GTP 3',8-cyclase (EC 4.1.99.22). Genes: moaA (FGF67_13135, A0A5C4SGU8)
  GTP + AH2 + S-adenosyl-L-methionine = (8S)-3',8-cyclo-7,8-dihydroguanosine 5'-triphosphate + 5'-deoxyadenosine + L-methionine + A + H(+) [RHEA:49576]
Other members. Genes: FGF67_13140 (A0A5C4SH10)
